Protoporphyrin-IX biosynthesis in Corynebacterium urogenitale

Class: Porphyrin-containing compound metabolism. Proteins placed by automatic annotation (unreviewed entries).

Sub-pathway: 5-aminolevulinate from L-glutamyl-tRNA(Glu)
Step 1 of 2: glutamyl-tRNA reductase (EC 1.2.1.70). Genes: hemA (CUROG_09275, A0A5J6ZCL4)
  (S)-4-amino-5-oxopentanoate + tRNA(Glu) + NADP(+) = L-glutamyl-tRNA(Glu) + NADPH + H(+) [RHEA:12344]
Step 2 of 2: glutamate-1-semialdehyde 2,1-aminomutase (EC 5.4.3.8). Genes: hemL1 (CUROG_09230, A0A5J6ZDY2)
  (S)-4-amino-5-oxopentanoate = 5-aminolevulinate [RHEA:14265]

Sub-pathway: coproporphyrinogen-III from 5-aminolevulinate
Step 1 of 4: porphobilinogen synthase (EC 4.2.1.24). Genes: hemB (CUROG_09260, A0A5J6Z8A9)
  2 5-aminolevulinate = porphobilinogen + 2 H2O + H(+) [RHEA:24064]
Step 4 of 4: uroporphyrinogen decarboxylase (EC 4.1.1.37). Genes: hemE (CUROG_05500, A0A5J6Z9S9)
  uroporphyrinogen III + 4 H(+) = coproporphyrinogen III + 4 CO2 [RHEA:19865]
